# Fatty acid degradation - Profundibacter amoris
KEGG pathway pamo00071
Organism: Profundibacter amoris (Prokaryotes > Bacteria > Alphaproteobacteria > Profundibacter)
Genes are placed on KEGG's reference pathway by orthology. The organism may not use every step.
Only part of this genome's gene assignments is listed here.
Class: Metabolism > Lipid metabolism

beta-Oxidation (module M00087, partly present):
1) Palmitoyl-CoA => trans-Hexadec-2-enoyl-CoA. Palmitoyl-CoA + FAD <=> trans-Hexadec-2-enoyl-CoA + FADH2 (R01279, EC 1.3.8.7). Catalysed by acyl-CoA dehydrogenase: BAR1_01815.
2) trans-Hexadec-2-enoyl-CoA <=> (S)-3-Hydroxyhexadecanoyl-CoA. (S)-3-Hydroxyhexadecanoyl-CoA <=> trans-Hexadec-2-enoyl-CoA + H2O (R04738, EC 4.2.1.17). Catalysed by 3-hydroxyacyl-CoA dehydrogenase / enoyl-CoA hydratase / 3-hydroxybutyryl-CoA epimerase: BAR1_12730.
3) (S)-3-Hydroxyhexadecanoyl-CoA <=> 3-Oxopalmitoyl-CoA. (S)-3-Hydroxyhexadecanoyl-CoA + NAD+ <=> 3-Oxopalmitoyl-CoA + NADH + H+ (R04737, EC 1.1.1.35). Catalysed by 3-hydroxyacyl-CoA dehydrogenase / enoyl-CoA hydratase / 3-hydroxybutyryl-CoA epimerase: BAR1_12730; 3-hydroxyacyl-CoA dehydrogenase: BAR1_08960.
4) 3-Oxopalmitoyl-CoA <=> Tetradecanoyl-CoA + Acetyl-CoA. Reaction R03991.
5) Tetradecanoyl-CoA => trans-Tetradec-2-enoyl-CoA. Tetradecanoyl-CoA + FAD <=> trans-Tetradec-2-enoyl-CoA + FADH2 (R03990, EC 1.3.8.7). Catalysed by acyl-CoA dehydrogenase: BAR1_01815.
6) trans-Tetradec-2-enoyl-CoA <=> (S)-3-Hydroxytetradecanoyl-CoA. (S)-3-Hydroxytetradecanoyl-CoA <=> trans-Tetradec-2-enoyl-CoA + H2O (R04740, EC 4.2.1.17). Catalysed by 3-hydroxyacyl-CoA dehydrogenase / enoyl-CoA hydratase / 3-hydroxybutyryl-CoA epimerase: BAR1_12730.
7) (S)-3-Hydroxytetradecanoyl-CoA <=> 3-Oxotetradecanoyl-CoA. (S)-3-Hydroxytetradecanoyl-CoA + NAD+ <=> 3-Oxotetradecanoyl-CoA + NADH (R04739, EC 1.1.1.35). Catalysed by 3-hydroxyacyl-CoA dehydrogenase / enoyl-CoA hydratase / 3-hydroxybutyryl-CoA epimerase: BAR1_12730; 3-hydroxyacyl-CoA dehydrogenase: BAR1_08960.
8) 3-Oxotetradecanoyl-CoA <=> Lauroyl-CoA + Acetyl-CoA. Reaction R03858.
9) Lauroyl-CoA => 2-trans-Dodecenoyl-CoA. Lauroyl-CoA + FAD <=> 2-trans-Dodecenoyl-CoA + FADH2 (R03857, EC 1.3.8.7). Catalysed by acyl-CoA dehydrogenase: BAR1_01815.
10) 2-trans-Dodecenoyl-CoA <=> (S)-3-Hydroxydodecanoyl-CoA. (S)-3-Hydroxydodecanoyl-CoA <=> 2-trans-Dodecenoyl-CoA + H2O (R04170, EC 4.2.1.17). Catalysed by 3-hydroxyacyl-CoA dehydrogenase / enoyl-CoA hydratase / 3-hydroxybutyryl-CoA epimerase: BAR1_12730.
11) (S)-3-Hydroxydodecanoyl-CoA <=> 3-Oxododecanoyl-CoA. (S)-3-Hydroxydodecanoyl-CoA + NAD+ <=> 3-Oxododecanoyl-CoA + NADH + H+ (R04741, EC 1.1.1.35). Catalysed by 3-hydroxyacyl-CoA dehydrogenase / enoyl-CoA hydratase / 3-hydroxybutyryl-CoA epimerase: BAR1_12730; 3-hydroxyacyl-CoA dehydrogenase: BAR1_08960.
12) 3-Oxododecanoyl-CoA <=> Decanoyl-CoA + Acetyl-CoA. Reaction R04742.
13) Decanoyl-CoA => trans-Dec-2-enoyl-CoA. Decanoyl-CoA + FAD <=> trans-Dec-2-enoyl-CoA + FADH2 (R04754, EC 1.3.8.7). Catalysed by acyl-CoA dehydrogenase: BAR1_01815.
14) trans-Dec-2-enoyl-CoA <=> (S)-Hydroxydecanoyl-CoA. (S)-Hydroxydecanoyl-CoA <=> trans-Dec-2-enoyl-CoA + H2O (R04744, EC 4.2.1.17). Catalysed by 3-hydroxyacyl-CoA dehydrogenase / enoyl-CoA hydratase / 3-hydroxybutyryl-CoA epimerase: BAR1_12730.
15) (S)-Hydroxydecanoyl-CoA <=> 3-Oxodecanoyl-CoA. (S)-Hydroxydecanoyl-CoA + NAD+ <=> 3-Oxodecanoyl-CoA + NADH + H+ (R04743, EC 1.1.1.35). Catalysed by 3-hydroxyacyl-CoA dehydrogenase: BAR1_08960.
16) 3-Oxodecanoyl-CoA <=> Octanoyl-CoA + Acetyl-CoA. Reaction R03778.
17) Octanoyl-CoA => trans-Oct-2-enoyl-CoA. Octanoyl-CoA + FAD <=> trans-Oct-2-enoyl-CoA + FADH2 (R03777, EC 1.3.8.7). Catalysed by acyl-CoA dehydrogenase: BAR1_01815.
18) trans-Oct-2-enoyl-CoA <=> (S)-3-Hydroxyoctanoyl-CoA. (S)-3-Hydroxyoctanoyl-CoA <=> trans-Oct-2-enoyl-CoA + H2O (R04746, EC 4.2.1.17). Catalysed by 3-hydroxyacyl-CoA dehydrogenase / enoyl-CoA hydratase / 3-hydroxybutyryl-CoA epimerase: BAR1_12730.
19) (S)-3-Hydroxyoctanoyl-CoA <=> 3-Oxooctanoyl-CoA. (S)-3-Hydroxyoctanoyl-CoA + NAD+ <=> 3-Oxooctanoyl-CoA + NADH + H+ (R04745, EC 1.1.1.35). Catalysed by 3-hydroxyacyl-CoA dehydrogenase / enoyl-CoA hydratase / 3-hydroxybutyryl-CoA epimerase: BAR1_12730; 3-hydroxyacyl-CoA dehydrogenase: BAR1_08960.
20) 3-Oxooctanoyl-CoA <=> Hexanoyl-CoA + Acetyl-CoA. Reaction R04747.
21) Hexanoyl-CoA => trans-Hex-2-enoyl-CoA. Hexanoyl-CoA + FAD <=> trans-Hex-2-enoyl-CoA + FADH2 (R04751, EC 1.3.8.7). Catalysed by acyl-CoA dehydrogenase: BAR1_01815.
22) trans-Hex-2-enoyl-CoA <=> (S)-Hydroxyhexanoyl-CoA. (S)-Hydroxyhexanoyl-CoA <=> trans-Hex-2-enoyl-CoA + H2O (R04749, EC 4.2.1.17). Catalysed by 3-hydroxyacyl-CoA dehydrogenase / enoyl-CoA hydratase / 3-hydroxybutyryl-CoA epimerase: BAR1_12730.
23) (S)-Hydroxyhexanoyl-CoA <=> 3-Oxohexanoyl-CoA. (S)-Hydroxyhexanoyl-CoA + NAD+ <=> 3-Oxohexanoyl-CoA + NADH + H+ (R04748, EC 1.1.1.35). Catalysed by 3-hydroxyacyl-CoA dehydrogenase / enoyl-CoA hydratase / 3-hydroxybutyryl-CoA epimerase: BAR1_12730; 3-hydroxyacyl-CoA dehydrogenase: BAR1_08960.
24) 3-Oxohexanoyl-CoA <=> Butanoyl-CoA + Acetyl-CoA. Acetyl-CoA + Butanoyl-CoA <=> CoA + 3-Oxohexanoyl-CoA (R01177, EC 2.3.1.9). Catalysed by acetyl-CoA C-acetyltransferase: BAR1_00105, BAR1_01995, BAR1_12720, BAR1_14690.
25) Butanoyl-CoA => Crotonoyl-CoA. Butanoyl-CoA + FAD <=> FADH2 + Crotonoyl-CoA (R01175, EC 1.3.8.7). Catalysed by acyl-CoA dehydrogenase: BAR1_01815.
26) Crotonoyl-CoA <=> (S)-3-Hydroxybutanoyl-CoA. (S)-3-Hydroxybutanoyl-CoA <=> Crotonoyl-CoA + H2O (R03026, EC 4.2.1.17). Catalysed by 3-hydroxyacyl-CoA dehydrogenase / enoyl-CoA hydratase / 3-hydroxybutyryl-CoA epimerase: BAR1_12730.
27) (S)-3-Hydroxybutanoyl-CoA <=> Acetoacetyl-CoA. (S)-3-Hydroxybutanoyl-CoA + NAD+ <=> Acetoacetyl-CoA + NADH + H+ (R01975, EC 1.1.1.35). Catalysed by 3-hydroxyacyl-CoA dehydrogenase / enoyl-CoA hydratase / 3-hydroxybutyryl-CoA epimerase: BAR1_12730; 3-hydroxyacyl-CoA dehydrogenase: BAR1_08960.
28) Acetoacetyl-CoA <=> Acetyl-CoA. 2 Acetyl-CoA <=> CoA + Acetoacetyl-CoA (R00238, EC 2.3.1.9). Catalysed by acetyl-CoA C-acetyltransferase: BAR1_00105, BAR1_01995, BAR1_12720, BAR1_14690.

Further reactions:
Hexadecanoic acid <=> Palmitoyl-CoA. ATP + Hexadecanoic acid + CoA <=> AMP + Palmitoyl-CoA + Diphosphate (R01280, EC 6.2.1.3). Catalysed by long-chain-fatty-acid---CoA ligase: BAR1_02335.
(S)-3-Hydroxybutanoyl-CoA <=> (R)-3-Hydroxybutanoyl-CoA (R03276, EC 5.1.2.3). Catalysed by 3-hydroxyacyl-CoA dehydrogenase / enoyl-CoA hydratase / 3-hydroxybutyryl-CoA epimerase: BAR1_12730.
Glutaryl-CoA => Crotonoyl-CoA. Glutaryl-CoA + FAD <=> FADH2 + Crotonoyl-CoA + CO2 (R02487, EC 1.3.8.6). Catalysed by glutaryl-CoA dehydrogenase: BAR1_05925.
Primary alcohol <=> Aldehyde. Primary alcohol + NAD+ <=> Aldehyde + NADH + H+ (R00623, EC 1.1.1.1). Catalysed by S-(hydroxymethyl)glutathione dehydrogenase / alcohol dehydrogenase: BAR1_01240.
Aldehyde <=> Fatty acid. Aldehyde + NAD+ + H2O <=> Fatty acid + NADH + H+ (R00631, EC 1.2.1.3). Catalysed by aldehyde dehydrogenase (NAD+): BAR1_06920, BAR1_14620, BAR1_14655, BAR1_15880.
Fatty acid => omega-Hydroxy fatty acid. Fatty acid + Oxygen + 2 Reduced rubredoxin + 2 H+ <=> omega-Hydroxy fatty acid + 2 Oxidized rubredoxin + H2O (R01347, EC 1.14.15.3). Catalysed by alkane 1-monooxygenase: BAR1_14890.
Oxidized rubredoxin => Reduced rubredoxin. 2 Reduced rubredoxin + NAD+ + H+ <=> 2 Oxidized rubredoxin + NADH (R02000, EC 1.18.1.3). Catalysed by 3-phenylpropionate/trans-cinnamate dioxygenase ferredoxin reductase component: BAR1_00445.
Reduced rubredoxin + Alkane => Primary alcohol + Oxidized rubredoxin. Alkane + 2 Reduced rubredoxin + Oxygen + 2 H+ <=> 2 Oxidized rubredoxin + Primary alcohol + H2O (R02281, EC 1.14.15.3). Catalysed by alkane 1-monooxygenase: BAR1_14890.

Modules complete in this genome:
beta-Oxidation, acyl-CoA synthesis (M00086)
